Pathway: Glycerolipid metabolism - Ectopseudomonas oleovorans
KEGG pathway ppse00561
Organism: Ectopseudomonas oleovorans (Prokaryotes > Bacteria > other Gammaproteobacteria > Ectopseudomonas)
The steps and any description are KEGG's general ones. This genome's genes are matched to them by orthology.
Class: Metabolism > Lipid metabolism

## Reactions
* sn-Glycerol 3-phosphate => 1-Acyl-sn-glycerol 3-phosphate. sn-Glycerol 3-phosphate + Acyl-CoA <=> 1-Acyl-sn-glycerol 3-phosphate + CoA (R00851, EC 2.3.1.15). Catalysed by glycerol-3-phosphate O-acyltransferase: plsB (BN5_1361).
* 1-Acyl-sn-glycerol 3-phosphate => Phosphatidate. Phosphatidate + CoA <=> 1-Acyl-sn-glycerol 3-phosphate + Acyl-CoA (R02241, EC 2.3.1.51). Catalysed by 1-acyl-sn-glycerol-3-phosphate acyltransferase: plsC3 (BN5_2231), plsC1 (BN5_0013).
* Glycerol => sn-Glycerol 3-phosphate. ATP + Glycerol <=> ADP + sn-Glycerol 3-phosphate (R00847, EC 2.7.1.30). Catalysed by glycerol kinase: glpK (BN5_1116).
* Acyl phosphate + sn-Glycerol 3-phosphate => 1-Acyl-sn-glycerol 3-phosphate. Acyl phosphate + sn-Glycerol 3-phosphate <=> 1-Acyl-sn-glycerol 3-phosphate + Orthophosphate (R12241, EC 2.3.1.275). Catalysed by acyl phosphate:glycerol-3-phosphate acyltransferase: ygiH (BN5_3782).
* 1,2-Diacyl-sn-glycerol => Phosphatidate. ATP + 1,2-Diacyl-sn-glycerol <=> ADP + Phosphatidate (R02240, EC 2.7.1.107). Catalysed by diacylglycerol kinase (ATP): dgkA (BN5_3065), BN5_1782.
* 1,2-Diacyl-sn-glycerol => 1,2-Diacyl-3-alpha-D-glucosyl-sn-glycerol. UDP-glucose + 1,2-Diacyl-sn-glycerol <=> UDP + 1,2-Diacyl-3-alpha-D-glucosyl-sn-glycerol (R10850, EC 2.4.1.337). Catalysed by 1,2-diacylglycerol 3-alpha-glucosyltransferase/glucuronosyltransferase: BN5_2485.
* D-Glycerate => 2-Phospho-D-glycerate. D-Glycerate + ATP <=> 2-Phospho-D-glycerate + ADP (R08572, EC 2.7.1.165). Catalysed by glycerate 2-kinase: glxK (BN5_2933); glycerate 2-kinase: BN5_2604.
* Acyl-[acyl-carrier protein] => Acyl phosphate. Acyl-[acyl-carrier protein] + Orthophosphate <=> Acyl phosphate + Acyl-carrier protein (R12240, EC 2.3.1.274). Catalysed by phosphate acyltransferase: plsX (BN5_1454).
